# External stimuli response > virus > tobamovirus multiplication > replication host factor (TOM1)

Organism: Eucalyptus grandis
Source: MapMan bin assignment (PLAZA 5.0)

Genes assigned to this bin (4):
LOC104441391, LOC104445723, LOC104451057, LOC104453989

Identifier: 26.11.2.1
Parent bin: External stimuli response > virus > tobamovirus multiplication
